MapMan bin: Coenzyme metabolism > iron-sulfur cluster assembly machinery > plastidial SUF system > transfer phase
Species: Chara braunii
Database: MapMan bin assignment (PLAZA 5.0)
Identifier: 7.11.1.2
Parent bin: Coenzyme metabolism > iron-sulfur cluster assembly machinery > plastidial SUF system
Child terms with annotated genes: Coenzyme metabolism > iron-sulfur cluster assembly machinery > plastidial SUF system > transfer phase > scaffold protein (SUF-A) (1); Coenzyme metabolism > iron-sulfur cluster assembly machinery > plastidial SUF system > transfer phase > scaffold protein (NFU1/2/3) (2); Coenzyme metabolism > iron-sulfur cluster assembly machinery > plastidial SUF system > transfer phase > scaffold protein (HCF101) (1); Coenzyme metabolism > iron-sulfur cluster assembly machinery > plastidial SUF system > transfer phase > assembly factor (IBA57) (1); Coenzyme metabolism > iron-sulfur cluster assembly machinery > plastidial SUF system > transfer phase > redox-dependent regulator (BolA2) (1)

Coenzyme metabolism > iron-sulfur cluster assembly machinery > plastidial SUF system > transfer phase > scaffold protein (SUF-A) (1):
CBR_g72684

Coenzyme metabolism > iron-sulfur cluster assembly machinery > plastidial SUF system > transfer phase > scaffold protein (NFU1/2/3) (2):
CBR_g4584, CBR_g3282

Coenzyme metabolism > iron-sulfur cluster assembly machinery > plastidial SUF system > transfer phase > scaffold protein (HCF101) (1):
CBR_g30185

Coenzyme metabolism > iron-sulfur cluster assembly machinery > plastidial SUF system > transfer phase > assembly factor (IBA57) (1):
CBR_g30837

Coenzyme metabolism > iron-sulfur cluster assembly machinery > plastidial SUF system > transfer phase > redox-dependent regulator (BolA2) (1):
CBR_g19927
